MapMan bin: Cell wall organisation > pectin > rhamnogalacturonan I > modification and degradation > rhamnogalacturonan-I O-acetyltransferase (TBL)
Species: Erigeron canadensis
Database: MapMan bin assignment (PLAZA 5.0)
Identifier: 21.3.2.2.2
Parent bin: Cell wall organisation > pectin > rhamnogalacturonan I > modification and degradation

Genes assigned to this bin (1):
- ECA247G3516
